Pathway: Ascorbate and aldarate metabolism - Sinorhizobium chiapasense
KEGG pathway schp00053
Organism: Sinorhizobium chiapasense (Prokaryotes > Bacteria > Alphaproteobacteria > Sinorhizobium)
Derived from the reference map by orthology, which does not show that the pathway is active here.
Class: Metabolism > Carbohydrate metabolism

UDP-GlcA/GalA biosynthesis, UDP-Glc => UDP-GlcA => UDP-GalA (module M00999, complete in this genome)
1. UDP-glucose => UDP-glucuronate. UDP-glucose + H2O + 2 NAD+ <=> UDP-glucuronate + 2 NADH + 2 H+ (R00286, EC 1.1.1.22). Catalysed by UDPglucose 6-dehydrogenase: rkpK (RB548_04575).
2. UDP-glucuronate <=> UDP-D-galacturonate (R01385, EC 5.1.3.6). Catalysed by UDP-glucuronate 4-epimerase: RB548_04580.

Further reactions
L-Galactose => L-Galactono-1,4-lactone. L-Galactose + NAD+ <=> L-Galactono-1,4-lactone + NADH + H+ (R07675, EC 1.1.1.122). Catalysed by D-threo-aldose 1-dehydrogenase: RB548_18550, RB548_21305, RB548_28535.
D-Glucuronolactone <=> D-Glucarate. D-Glucuronolactone + NAD+ + 2 H2O <=> D-Glucarate + NADH + H+ (R02957, EC 1.2.1.3). Catalysed by aldehyde dehydrogenase (NAD+): RB548_14530, RB548_28330, RB548_29385.
2,5-Dioxopentanoate <=> 2-Oxoglutarate. 2,5-Dioxopentanoate + NADP+ + H2O <=> 2-Oxoglutarate + NADPH + H+ (R00264, EC 1.2.1.26, 1.2.1.3). Catalysed by aldehyde dehydrogenase (NAD+): RB548_14530, RB548_28330, RB548_29385; 2,5-dioxopentanoate dehydrogenase: RB548_16705.
D-Galacturonate => D-Galactaro-1,5-lactone. D-Galacturonate + NAD+ <=> D-Galactaro-1,5-lactone + NADH + H+ (R10841, EC 1.1.1.203). Catalysed by uronate dehydrogenase: RB548_26105.
L-Arabinonate <=> 2-Dehydro-3-deoxy-L-arabinonate. L-Arabinonate <=> 2-Dehydro-3-deoxy-L-arabinonate + H2O (R02522, EC 4.2.1.25). Catalysed by L-arabonate dehydrase: araD (RB548_13880).

Modules complete in this genome
UDP-GlcA/GalA biosynthesis, UDP-Glc => UDP-GlcA => UDP-GalA (M00999)
